Myo-inositol biosynthesis in Cladophialophora carrionii

Class: Polyol metabolism. Proteins placed by automatic annotation (unreviewed entries).

Sub-pathway: myo-inositol from D-glucose 6-phosphate
Step 1 of 2: inositol-3-phosphate synthase (EC 5.5.1.4). Genes: ino1 (CLCR_01909, A0A1C1CDW8)
  D-glucose 6-phosphate = 1D-myo-inositol 3-phosphate [RHEA:10716]
Step 2 of 2: inositol-phosphate phosphatase (EC 3.1.3.25). Genes: INM2 (CLCR_08841, A0A1C1CRY7), CLCR_10465 (A0A1C1CXU3)
  a myo-inositol phosphate + H2O = myo-inositol + phosphate [RHEA:24056]
